# Cell cycle organisation > cytokinesis > cell-plate formation > alpha-AURORA kinase activator (TPXL2/3)

Organism: Carpinus fangiana
Source: MapMan bin assignment (PLAZA 5.0)

Genes assigned to this bin (1):
- Cfa012047

Identifier: 13.4.2.2
Parent bin: Cell cycle organisation > cytokinesis > cell-plate formation
